AMP biosynthesis via salvage pathway in Vibrio sinensis

Class: Purine metabolism. Proteins placed by automatic annotation (unreviewed entries).

Sub-pathway: AMP from ADP
Step 1 of 1: adenylate kinase (EC 2.7.4.3). Genes: adk (DZ860_09795, A0A3A6QKH6)
  AMP + ATP = 2 ADP [RHEA:12973]

Sub-pathway: AMP from adenine
Step 1 of 1: adenine phosphoribosyltransferase (EC 2.4.2.7). Genes: apt (DZ860_06100, A0A3A6R9M2)
  AMP + diphosphate = 5-phospho-alpha-D-ribose 1-diphosphate + adenine [RHEA:16609]
